A KEGG organism pathway
Organism: Burkholderia ambifaria AMMD (Prokaryotes > Bacteria > Betaproteobacteria > Burkholderia)
Derived from the reference map by orthology, which does not show that the pathway is active here.

[Genes]
- Bamb_3108: flagellar hook-basal body complex subunit FliE [K02408]
- Bamb_3109: flagellar M-ring protein FliF [K02409]
- Bamb_3110: flagellar motor switch protein FliG [K02410]
- Bamb_3111: flagellar assembly protein FliH [K02411]
- Bamb_3112: flagellar protein export ATPase FliI [K02412; EC 7.4.2.8]
- Bamb_3113: flagellar export protein FliJ [K02413]
- Bamb_3114: flagellar hook-length control protein [K02414]
- Bamb_0033: flagellar basal body-associated protein FliL [K02415]
- Bamb_0032: flagellar motor switch protein FliM [K02416]
- Bamb_0031: flagellar motor switch protein FliN [K02417]
- Bamb_0030: flagellar biosynthesis protein, FliO [K02418]
- Bamb_0029: flagellar biosynthetic protein FliP [K02419]
- Bamb_0028: flagellar biosynthetic protein FliQ [K02420]
- Bamb_0027: flagellar biosynthetic protein FliR [K02421]
- Bamb_0182: flagellar biosynthesis protein FlhA [K02400]
- Bamb_0181: flagellar biosynthetic protein FlhB [K02401]
- Bamb_3071: flagellar protein FlgA [K02386]
- Bamb_3070: flagellar basal-body rod protein FlgB [K02387]
- Bamb_3069: flagellar basal-body rod protein FlgC [K02388]
- Bamb_3068: flagellar hook capping protein [K02389]
- Bamb_3067: flagellar basal body FlaE domain protein [K02390]
- Bamb_3066: flagellar basal-body rod protein FlgF [K02391]
- Bamb_3065: flagellar basal-body rod protein FlgG [K02392]
- Bamb_3064: flagellar L-ring protein [K02393]
- Bamb_3063: flagellar P-ring protein [K02394]
- Bamb_3062: flagellar rod assembly protein/muramidase FlgJ [K02395]
- Bamb_3060: flagellar hook-associated protein FlgK [K02396]
- Bamb_3059: flagellar hook-associated protein 3 [K02397]
- Bamb_0156: flagellin domain protein [K02406]
- Bamb_0155: flagellar hook-associated 2 domain protein [K02407]
- Bamb_3107: flagellar protein FliS [K02422]
- Bamb_0154: conserved hypothetical protein [K02423]
- Bamb_3106: conserved hypothetical protein [K02423]
- Bamb_0166: flagellar motor component-like protein [K02556]
- Bamb_5469: MotA/TolQ/ExbB proton channel [K02556]
- Bamb_0167: OmpA/MotB domain protein [K02557]
- Bamb_5470: OmpA/MotB domain protein [K02557]
- Bamb_3072: putative anti-sigma-28 factor, FlgM [K02398]
- Bamb_3073: FlgN family protein [K02399]
- Bamb_0366: amino acid ABC transporter substrate-binding protein, PAAT family [K02424]
- Bamb_1454: amino acid ABC transporter substrate-binding protein, PAAT family [K02424]
- Bamb_4248: amino acid ABC transporter substrate-binding protein, PAAT family [K02424]
- Bamb_3257: RNA polymerase, sigma 70 subunit, RpoD [K03086]
- Bamb_3543: RNA polymerase, sigma 38 subunit, RpoS [K03086]
- Bamb_6159: RNA polymerase, sigma 28 subunit [K03086]
- Bamb_0164: Flagellar transcriptional activator, FlhD subunit [K02403]
- Bamb_6190: putative flagellar transcriptional activator FlhD [K02403]
- Bamb_0165: Flagellar transcriptional activator, FlhC subunit [K02402]
- Bamb_2851: RNA polymerase, sigma 54 subunit, RpoN/SigL [K03092]
- Bamb_5616: RNA polymerase, sigma 54 subunit, RpoN/SigL [K03092]
- Bamb_0185: RNA polymerase, sigma 28 subunit, SigD/FliA/WhiG [K02405]

Name of this pathway: Flagellar assembly - Burkholderia ambifaria AMMD
KEGG pathway bam02040
Class: Cellular Processes > Cell motility
